One subsystem of AGORA2 Bacteroides salyersiae CL02T12C01, a genome-scale metabolic model of Bacteroides salyersiae CL02T12C01, version 2.01: 22 reactions and 21 genes.

1. Carbamoyl-Phosphate Synthase (Glutamine-Hydrolysing), EC 6.3.5.5
   2 ATP + L-glutamine + H2O + Bicarbonate → 2 ADP + Carbamoyl phosphate + L-glutamate + 2 H+ + phosphate  (cytosol)
   Genes: 997887.3.2703_4.peg or 997887.3.2704_1.peg or 997887.3.4737_1.peg
   Rhea 18636; KEGG R00575; MetaNetX MNXR96485

2. aspartate carbamoyltransferase, EC 2.1.3.2
   L-aspartate + Carbamoyl phosphate → N-Carbamoyl-L-aspartate + H+ + phosphate  (cytosol)
   Genes: 997887.3.3066_5.peg
   Rhea 20016; KEGG R01397; MetaNetX MNXR96080

3. Dihydroorotase, EC 3.5.2.3
   (S)-dihydroorotate + H2O ⇌ N-Carbamoyl-L-aspartate + H+  (cytosol)
   Genes: 997887.3.2540_6.peg
   Rhea 24299; KEGG R01993; MetaNetX MNXR97428

4. CTP Synthase (Glutamine), EC 6.3.4.2
   ATP + L-glutamine + H2O + UTP → ADP + CTP + L-glutamate + 2 H+ + phosphate  (cytosol)
   Genes: 997887.3.3374_19.peg
   Rhea 26429; KEGG R00573; MetaNetX MNXR96945

5. Fumarate dependent DHORD, EC 1.3.98.1
   (S)-dihydroorotate + Fumarate → Orotate + Succinate  (cytosol)
   Genes: 997887.3.3236_9.peg

6. Orotidine-5-phosphate pyrophosphate phosphoribosyltransferase, EC 2.4.2.10
   Orotate + 5-Phospho-alpha-D-ribose 1-diphosphate → Orotidine 5-phosphate + Diphosphate  (cytosol)
   Genes: 997887.3.1184_13.peg
   MetaNetX MNXR69599

7. Orotidine-5-Phosphate Decarboxylase, EC 4.1.1.23
   H+ + Orotidine 5-phosphate → CO2 + UMP  (cytosol)
   Genes: 997887.3.527_14.peg
   Rhea 11599; KEGG R00965; MetaNetX MNXR102190

8. Uridine Kinase (ATP:Uridine), EC 2.7.1.213, 2.7.1.48
   ATP + Uridine → ADP + H+ + UMP  (cytosol)
   Genes: (HMPREF1071_RS09775 or HMPREF1071_RS11815 or udk [WP_005923864.1]) or HMPREF1071_RS07025
   KEGG R00964; MetaNetX MNXR105162

9. cytidine kinase (dCTP:Cytidine), EC 2.7.1.48
   Cytidine + dCTP → CMP + dCDP + H+  (cytosol)
   Genes: HMPREF1071_RS07025
   MetaNetX MNXR73903

10. cytidine kinase (dUTP:Cytidine), EC 2.7.1.48
   Cytidine + dUTP → CMP + dUDP + H+  (cytosol)
   Genes: HMPREF1071_RS07025
   MetaNetX MNXR73904

11. cytidine kinase (dATP:Cytidine), EC 2.7.1.48
   Cytidine + dATP → CMP + dADP + H+  (cytosol)
   Genes: HMPREF1071_RS07025
   MetaNetX MNXR59265

12. cytidine kinase (dGTP:Cytidine), EC 2.7.1.48
   Cytidine + dGTP → CMP + dGDP + H+  (cytosol)
   Genes: HMPREF1071_RS07025
   MetaNetX MNXR73843

13. cytidine kinase (dTTP:Cytidine), EC 2.7.1.48
   Cytidine + dTTP → CMP + dTDP + H+  (cytosol)
   Genes: HMPREF1071_RS07025
   MetaNetX MNXR73844

14. uridine kinase (GTP:Uridine), EC 2.7.1.48
   GTP + Uridine → GDP + H+ + UMP  (cytosol)
   Genes: (HMPREF1071_RS11815 or udk [WP_005923864.1] or HMPREF1071_RS09775) or HMPREF1071_RS07025
   KEGG R00968; MetaNetX MNXR105163

15. uridine kinase (ITP:Uridine), EC 2.7.1.48
   ITP(3-) + Uridine → H+ + IDP(3-) + UMP  (cytosol)
   Genes: (HMPREF1071_RS09775 or udk [WP_005923864.1] or HMPREF1071_RS11815) or HMPREF1071_RS07025
   KEGG R00970; MetaNetX MNXR105164

16. uridine kinase (UTP:Uridine), EC 2.7.1.48
   Uridine + UTP → H+ + UDP + UMP  (cytosol)
   Genes: HMPREF1071_RS07025
   MetaNetX MNXR73712

17. uridine kinase (dCTP:Uridine), EC 2.7.1.48
   dCTP + Uridine → dCDP + H+ + UMP  (cytosol)
   Genes: HMPREF1071_RS07025
   MetaNetX MNXR73895

18. uridine kinase (dUTP:Uridine), EC 2.7.1.48
   dUTP + Uridine → dUDP + H+ + UMP  (cytosol)
   Genes: HMPREF1071_RS07025
   MetaNetX MNXR73896

19. uridine kinase (dATP:Uridine), EC 2.7.1.48
   dATP + Uridine → dADP + H+ + UMP  (cytosol)
   Genes: HMPREF1071_RS07025
   MetaNetX MNXR59266

20. uridine kinase (dGTP:Uridine), EC 2.7.1.48
   dGTP + Uridine → dGDP + H+ + UMP  (cytosol)
   Genes: HMPREF1071_RS07025
   MetaNetX MNXR73814

21. uridine kinase (dTTP:Uridine), EC 2.7.1.48
   dTTP + Uridine → dTDP + H+ + UMP  (cytosol)
   Genes: HMPREF1071_RS07025
   MetaNetX MNXR73845

22. yUMP synthetase, EC 4.2.1.70
   alpha-D-Ribose 5-phosphate + uracil ⇌ H2O + Pseudouridine 5-phosphate  (cytosol)
   Genes: (HMPREF1071_RS02460 and HMPREF1071_RS07975) or ((HMPREF1071_RS22155 or WP_007482529.1) and unknown gene and (HMPREF1071_RS05730 or RB604_RS06430 [WP_005926808.1]) and HMPREF1071_RS15780 and HMPREF1071_RS00810 and unknown gene)
   MetaNetX MNXR70083

Subsystem: Pyrimidine synthesis